L-lysine biosynthesis via DAP pathway in Fuscibacter oryzae

Class: Amino-acid biosynthesis. Proteins placed by automatic annotation (unreviewed entries).

Sub-pathway: (S)-tetrahydrodipicolinate from L-aspartate
Step 1 of 4: aspartate kinase (EC 2.7.2.4). Genes: JI744_11330 (A0A8J7SVI5)
  L-aspartate + ATP = 4-phospho-L-aspartate + ADP [RHEA:23776]
Step 2 of 4: aspartate-semialdehyde dehydrogenase (EC 1.2.1.11). Genes: asd (JI744_15955, A0A8J7SUH0)
  L-aspartate 4-semialdehyde + phosphate + NADP(+) = 4-phospho-L-aspartate + NADPH + H(+) [RHEA:24284]
Step 3 of 4: 4-hydroxy-tetrahydrodipicolinate synthase (EC 4.3.3.7). Genes: dapA (JI744_15780, A0A8J7MQU9), dapA (JI744_15115, A0A8J7STQ1)
  L-aspartate 4-semialdehyde + pyruvate = (2S,4S)-4-hydroxy-2,3,4,5-tetrahydrodipicolinate + H2O + H(+) [RHEA:34171]
Step 4 of 4: 4-hydroxy-tetrahydrodipicolinate reductase (EC 1.17.1.8). Genes: dapB (JI744_16100, A0A8J7MSQ7)
  (S)-2,3,4,5-tetrahydrodipicolinate + NAD(+) + H2O = (2S,4S)-4-hydroxy-2,3,4,5-tetrahydrodipicolinate + NADH + H(+) [RHEA:35323]
  (S)-2,3,4,5-tetrahydrodipicolinate + NADP(+) + H2O = (2S,4S)-4-hydroxy-2,3,4,5-tetrahydrodipicolinate + NADPH + H(+) [RHEA:35331]

Sub-pathway: LL-2,6-diaminopimelate from (S)-tetrahydrodipicolinate (succinylase route)
Step 1 of 3: 2,3,4,5-tetrahydropyridine-2,6-dicarboxylate N-succinyltransferase (EC 2.3.1.117). Genes: dapD (JI744_13665, A0A8J7MRH8)
  (S)-2,3,4,5-tetrahydrodipicolinate + succinyl-CoA + H2O = (S)-2-succinylamino-6-oxoheptanedioate + CoA [RHEA:17325]
Step 3 of 3: succinyl-diaminopimelate desuccinylase (EC 3.5.1.18). Genes: JI744_09085 (A0A8J7MR35), dapE (JI744_13645, A0A8J7MVA5)
  N-succinyl-(2S,6S)-2,6-diaminopimelate + H2O = (2S,6S)-2,6-diaminopimelate + succinate [RHEA:22608]

Sub-pathway: DL-2,6-diaminopimelate from LL-2,6-diaminopimelate
Step 1 of 1: diaminopimelate epimerase (EC 5.1.1.7). Genes: dapF (JI744_08405, A0A8J7MQV6)
  (2S,6S)-2,6-diaminopimelate = meso-2,6-diaminopimelate [RHEA:15393]

Sub-pathway: L-lysine from DL-2,6-diaminopimelate
Step 1 of 1: diaminopimelate decarboxylase (EC 4.1.1.20). Genes: lysA (JI744_09155, A0A8J7MSS2)
  meso-2,6-diaminopimelate + H(+) = L-lysine + CO2 [RHEA:15101]
